Glycosylphosphatidylinositol-anchor biosynthesis in Globodera pallida

Class: Glycolipid biosynthesis. Proteins placed by automatic annotation (unreviewed entries).

Other members. Genes: A0A183BHN4, A0A183BJP2, A0A183BWW9, A0A183C1M8, A0A183C1N2, A0A183C2V4, A0A183C2V6, A0A183C398, A0A183C761, A0A183CAU5, A0A183CDM7, A0A183CHC3, A0A183CNY7
